S-adenosyl-L-methionine biosynthesis in Aureococcus anophagefferens

Class: Amino-acid biosynthesis. Proteins placed by automatic annotation (unreviewed entries).

Sub-pathway: S-adenosyl-L-methionine from L-methionine
Step 1 of 1: methionine adenosyltransferase (EC 2.5.1.6). Genes: AURANDRAFT_23508 (F0Y4K0), AURANDRAFT_39248 (F0YMD4), AURANDRAFT_34401 (F0YNZ6)
  L-methionine + ATP + H2O = S-adenosyl-L-methionine + phosphate + diphosphate [RHEA:21080]

Not placed at a step:
Other members. Genes: AURANDRAFT_55209 (F0YKF4), AURANDRAFT_68630 (F0YQ94)
